Glutathione biosynthesis in Poecilia formosa

Class: Sulfur metabolism. Proteins placed by automatic annotation (unreviewed entries).

Sub-pathway: glutathione from L-cysteine and L-glutamate
Step 1 of 2: glutamate--cysteine ligase (EC 6.3.2.2). Genes: ENSPFOG00000009252.2 (A0A087XUQ5)
  L-cysteine + L-glutamate + ATP = gamma-L-glutamyl-L-cysteine + ADP + phosphate + H(+) [RHEA:13285]
Step 2 of 2: glutathione synthase (EC 6.3.2.3). Genes: ENSPFOG00000019503.2 (A0A087YNM6)
  gamma-L-glutamyl-L-cysteine + glycine + ATP = glutathione + ADP + phosphate + H(+) [RHEA:13557]
  gamma-L-glutamyl-(2S)-2-aminobutanoate + glycine + ATP = ophthalmate + ADP + phosphate + H(+) [RHEA:72075]

Not placed at a step:
Other members. Genes: ENSPFOG00000004600.2 (A0A087XFE3)
